# Styrene degradation - Neisseria canis
KEGG pathway nci00643
Organism: Neisseria canis (Prokaryotes > Bacteria > Betaproteobacteria > Neisseria)
Genes are placed on KEGG's reference pathway by orthology. The organism may not use every step.
Class: Metabolism > Xenobiotics biodegradation and metabolism

Reactions
  Acrylamide => Acrylic acid. Acrylic acid + Ammonia <=> Acrylamide + H2O (R05551, EC 3.5.1.4). Catalysed by amidase: gatA_1 (NCTC10296_00205).
  3-Vinylcatechol => 2-Hydroxy-6-oxoocta-2,4,7-trienoate. 3-Vinylcatechol + Oxygen <=> 2-Hydroxy-6-oxoocta-2,4,7-trienoate (R05404, EC 1.13.11.2). Catalysed by catechol 2,3-dioxygenase: xylE (NCTC10296_00913).
  2-Phenylacetamide => Phenylacetic acid. 2-Phenylacetamide + H2O <=> Phenylacetic acid + Ammonia (R02540, EC 3.5.1.4). Catalysed by amidase: gatA_1.
